# Terpenoid backbone biosynthesis - Anaeromyxobacter oryzae
KEGG pathway aory00900
Organism: Anaeromyxobacter oryzae (Prokaryotes > Bacteria > Myxococcota > Anaeromyxobacter)
Derived from the reference map by orthology, which does not show that the pathway is active here.
Class: Metabolism > Metabolism of terpenoids and polyketides

Terpenoids, also known as isoprenoids, are a large class of natural products consisting of isoprene (C5) units. There are two biosynthetic pathways, the mevalonate pathway and the non-mevalonate pathway or the MEP/DOXP pathway, for the terpenoid building blocks: isopentenyl diphosphate (IPP) and dimethylallyl diphosphate (DMAPP). The action of prenyltransferases then generates higher-order building blocks: geranyl diphosphate (GPP), farsenyl diphosphate (FPP), and geranylgeranyl diphosphate (GGPP), which are the precursors of monoterpenoids (C10), sesquiterpenoids (C15), and diterpenoids (C20), respectively. Condensation of these building blocks gives rise to the precursors of sterols (C30) and carotenoids (C40). The MEP/DOXP pathway is absent in higher animals and fungi, but in green plants the MEP/DOXP and mevalonate pathways co-exist in separate cellular compartments. The MEP/DOXP pathway, operating in the plastids, is responsible for the formation of essential oil monoterpenes and linalyl acetate, some sesquiterpenes, diterpenes, and carotenoids and phytol. The mevalonate pathway, operating in the cytosol, gives rise to triterpenes, sterols, and most sesquiterpenes.

C10-C20 isoprenoid biosynthesis, bacteria (module M00364, complete in this genome):
(1) Dimethylallyl diphosphate + Isopentenyl diphosphate => Geranyl diphosphate. Dimethylallyl diphosphate + Isopentenyl diphosphate <=> Diphosphate + Geranyl diphosphate (R01658, EC 2.5.1.1). Catalysed by geranylgeranyl diphosphate synthase, type II: AMOR_10310.
(2) Geranyl diphosphate + Isopentenyl diphosphate => trans,trans-Farnesyl diphosphate. Geranyl diphosphate + Isopentenyl diphosphate <=> Diphosphate + trans,trans-Farnesyl diphosphate (R02003, EC 2.5.1.10). Catalysed by geranylgeranyl diphosphate synthase, type II: AMOR_10310.
(3) trans,trans-Farnesyl diphosphate + Isopentenyl diphosphate => Geranylgeranyl diphosphate. trans,trans-Farnesyl diphosphate + Isopentenyl diphosphate <=> Diphosphate + Geranylgeranyl diphosphate (R02061, EC 2.5.1.29). Catalysed by geranylgeranyl diphosphate synthase, type II: AMOR_10310.

C5 isoprenoid biosynthesis, non-mevalonate pathway (module M00096, partly present):
(1) D-Glyceraldehyde 3-phosphate + Pyruvate <=> 1-Deoxy-D-xylulose 5-phosphate. Pyruvate + D-Glyceraldehyde 3-phosphate <=> 1-Deoxy-D-xylulose 5-phosphate + CO2 (R05636, EC 2.2.1.7). Catalysed by 1-deoxy-D-xylulose-5-phosphate synthase: dxs1 (AMOR_10300), dxs2 (AMOR_12130).
(2) 1-Deoxy-D-xylulose 5-phosphate => 2-C-Methyl-D-erythritol 4-phosphate. 2-C-Methyl-D-erythritol 4-phosphate + NADP+ <=> 1-Deoxy-D-xylulose 5-phosphate + NADPH + H+ (R05688, EC 1.1.1.267). Catalysed by 1-deoxy-D-xylulose-5-phosphate reductoisomerase: dxr (AMOR_14540).
(3) 2-C-Methyl-D-erythritol 4-phosphate => 4-(Cytidine 5'-diphospho)-2-C-methyl-D-erythritol. 2-C-Methyl-D-erythritol 4-phosphate + CTP <=> 4-(Cytidine 5'-diphospho)-2-C-methyl-D-erythritol + Diphosphate (R05633, EC 2.7.7.60). Catalysed by 2-C-methyl-D-erythritol 4-phosphate cytidylyltransferase / 2-C-methyl-D-erythritol 2,4-cyclodiphosphate synthase: ispDF (AMOR_51760).
(4) 4-(Cytidine 5'-diphospho)-2-C-methyl-D-erythritol => 2-Phospho-4-(cytidine 5'-diphospho)-2-C-methyl-D-erythritol. Reaction R05634. No gene is listed for this step.
(5) 2-Phospho-4-(cytidine 5'-diphospho)-2-C-methyl-D-erythritol => 2-C-Methyl-D-erythritol 2,4-cyclodiphosphate. 2-Phospho-4-(cytidine 5'-diphospho)-2-C-methyl-D-erythritol <=> 2-C-Methyl-D-erythritol 2,4-cyclodiphosphate + CMP (R05637, EC 4.6.1.12). Catalysed by 2-C-methyl-D-erythritol 4-phosphate cytidylyltransferase / 2-C-methyl-D-erythritol 2,4-cyclodiphosphate synthase: ispDF.
(6) 2-C-Methyl-D-erythritol 2,4-cyclodiphosphate => 1-Hydroxy-2-methyl-2-butenyl 4-diphosphate. 2-C-Methyl-D-erythritol 2,4-cyclodiphosphate + 2 Reduced ferredoxin <=> 1-Hydroxy-2-methyl-2-butenyl 4-diphosphate + H2O + 2 Oxidized ferredoxin (R08689, EC 1.17.7.1). Catalysed by (E)-4-hydroxy-3-methylbut-2-enyl-diphosphate synthase: ispG (AMOR_30700). Alternatively: 1-Hydroxy-2-methyl-2-butenyl 4-diphosphate + H2O + Oxidized flavodoxin <=> 2-C-Methyl-D-erythritol 2,4-cyclodiphosphate + Reduced flavodoxin (R10859, EC 1.17.7.3). Catalysed by (E)-4-hydroxy-3-methylbut-2-enyl-diphosphate synthase: ispG.
(7) 1-Hydroxy-2-methyl-2-butenyl 4-diphosphate => Isopentenyl diphosphate. 1-Hydroxy-2-methyl-2-butenyl 4-diphosphate + 2 Reduced ferredoxin + 2 H+ <=> Isopentenyl diphosphate + 2 Oxidized ferredoxin + H2O (R05884, EC 1.17.7.4). Catalysed by 4-hydroxy-3-methylbut-2-en-1-yl diphosphate reductase: ispH (AMOR_53660).
(8) Isopentenyl diphosphate <=> Dimethylallyl diphosphate (R01123, EC 5.3.3.2). Catalysed by isopentenyl-diphosphate Delta-isomerase: fni (AMOR_12160).

Further reactions:
  Acetyl-CoA <=> Acetoacetyl-CoA. 2 Acetyl-CoA <=> CoA + Acetoacetyl-CoA (R00238, EC 2.3.1.9). Catalysed by acetyl-CoA C-acetyltransferase: atoB (AMOR_05910).
  trans-Anhydromevalonate 5-phosphate => Isopentenyl phosphate. trans-Anhydromevalonate 5-phosphate <=> Isopentenyl phosphate + CO2 (R12895, EC 4.1.1.126). Catalysed by flavin prenyltransferase: ubiX (AMOR_20950).
  1-Hydroxy-2-methyl-2-butenyl 4-diphosphate => Dimethylallyl diphosphate. Dimethylallyl diphosphate + 2 Oxidized ferredoxin + H2O <=> 1-Hydroxy-2-methyl-2-butenyl 4-diphosphate + 2 Reduced ferredoxin + 2 H+ (R08210, EC 1.17.7.4). Catalysed by 4-hydroxy-3-methylbut-2-en-1-yl diphosphate reductase: ispH.
  trans,trans-Farnesyl diphosphate => di-trans,poly-cis-Undecaprenyl diphosphate. trans,trans-Farnesyl diphosphate + 8 Isopentenyl diphosphate <=> di-trans,poly-cis-Undecaprenyl diphosphate + 8 Diphosphate (R06447, EC 2.5.1.31). Catalysed by undecaprenyl diphosphate synthase: uppS (AMOR_14560).
  S-Farnesyl protein => Protein C-terminal S-farnesyl-L-cysteine. S-Farnesyl protein + H2O <=> Protein C-terminal S-farnesyl-L-cysteine + Peptide (R09845, EC 3.4.24.84). Catalysed by STE24 endopeptidase: AMOR_05760.

Compounds on the reference map, across all species:
Pyruvate; Acetyl-CoA; D-Glyceraldehyde 3-phosphate; Isopentenyl diphosphate; Dimethylallyl diphosphate; Acetoacetyl-CoA; Geranyl diphosphate; Geranylgeranyl diphosphate; (S)-3-Hydroxy-3-methylglutaryl-CoA; (R)-Mevalonate; trans,trans-Farnesyl diphosphate; (R)-5-Phosphomevalonate; (2E,6E)-Farnesol; (R)-5-Diphosphomevalonate; all-trans-Hexaprenyl diphosphate; cis-1,4-Polyisoprene; 2-trans,6-trans-Farnesal; all-trans-Nonaprenyl diphosphate; all-trans-Octaprenyl diphosphate; all-trans-Heptaprenyl diphosphate; Protein C-terminal S-farnesyl-L-cysteine; di-trans,poly-cis-Undecaprenyl diphosphate; Protein C-terminal S-farnesyl-L-cysteine methyl ester; Phytyl diphosphate; ditrans,polycis-Polyprenyl diphosphate; Polyprenol; 2-C-Methyl-D-erythritol 4-phosphate; 4-(Cytidine 5'-diphospho)-2-C-methyl-D-erythritol; 2-Phospho-4-(cytidine 5'-diphospho)-2-C-methyl-D-erythritol; 1-Deoxy-D-xylulose 5-phosphate; 2-C-Methyl-D-erythritol 2,4-cyclodiphosphate; 1-Hydroxy-2-methyl-2-butenyl 4-diphosphate; Isoprene; 2-cis,6-trans-Farnesyl diphosphate; all-trans-Decaprenyl diphosphate; trans,octacis-Decaprenyl diphosphate; Farnesylcysteine; 2-cis,6-cis-Farnesyl diphosphate; tritrans,heptacis-Undecaprenyl diphosphate; trans,polycis-Polyprenyl diphosphate; S-Farnesyl protein; trans,trans-Farnesyl phosphate; Isopentenyl phosphate; (R)-Mevalonate 3-phosphate; (R)-Mevalonate 3,5-bisphosphate; trans-Anhydromevalonate 5-phosphate

Modules complete in this genome:
  C10-C20 isoprenoid biosynthesis, bacteria (M00364)

Related pathways:
  Glycolysis / Gluconeogenesis; Ubiquinone and other terpenoid-quinone biosynthesis; Cysteine and methionine metabolism; Sesquiterpenoid and triterpenoid biosynthesis
